External stimuli response > pathogen > pattern-triggered immunity (PTI) network > fungal elicitor response
Vaccinium macrocarpon, MapMan bin assignment (PLAZA 5.0)

Identifier: 26.9.1.2
Parent bin: External stimuli response > pathogen > pattern-triggered immunity (PTI) network
Child terms with annotated genes: External stimuli response > pathogen > pattern-triggered immunity (PTI) network > fungal elicitor response > CERK1-LYK5 chitin receptor complex (6); External stimuli response > pathogen > pattern-triggered immunity (PTI) network > fungal elicitor response > chitin receptor protein kinase (CEBiP) (2); External stimuli response > pathogen > pattern-triggered immunity (PTI) network > fungal elicitor response > protein kinase (PBL27/RLCK185) (3)

External stimuli response > pathogen > pattern-triggered immunity (PTI) network > fungal elicitor response > CERK1-LYK5 chitin receptor complex (6):
- vmacro17283
- vmacro09290
- vmacro09291
- vmacro05945
- vmacro09346
- vmacro09351

External stimuli response > pathogen > pattern-triggered immunity (PTI) network > fungal elicitor response > chitin receptor protein kinase (CEBiP) (2):
- vmacro17289
- vmacro02325

External stimuli response > pathogen > pattern-triggered immunity (PTI) network > fungal elicitor response > protein kinase (PBL27/RLCK185) (3):
vmacro15252, vmacro16088, vmacro20075
